A KEGG organism pathway
Organism: Mycolicibacterium insubricum (Prokaryotes > Bacteria > Actinomycetota > Mycolicibacterium)
Genes are placed on KEGG's reference pathway by orthology. The organism may not use every step.

[Reaction sequence 1]
1) L-Glutamate => 4-Aminobutanoate. L-Glutamate <=> 4-Aminobutanoate + CO2 (R00261, EC 4.1.1.15). Catalysed by glutamate decarboxylase: gadB (MINS_14740).
2) 4-Aminobutanoate <=> Succinate semialdehyde. 4-Aminobutanoate + 2-Oxoglutarate <=> Succinate semialdehyde + L-Glutamate (R01648, EC 2.6.1.19). Catalysed by 4-aminobutyrate aminotransferase / (S)-3-amino-2-methylpropionate transaminase / 5-aminovalerate transaminase: MINS_42660.
3) Succinate semialdehyde => Succinate. Succinate semialdehyde + NAD+ + H2O <=> Succinate + NADH + H+ (R00713, EC 1.2.1.16). Catalysed by succinate-semialdehyde dehydrogenase / glutarate-semialdehyde dehydrogenase: MINS_17580, MINS_42650. Alternatively: Succinate semialdehyde + NADP+ + H2O <=> Succinate + NADPH + H+ (R00714, EC 1.2.1.16, 1.2.1.79). Catalysed by succinate-semialdehyde dehydrogenase / glutarate-semialdehyde dehydrogenase: MINS_17580, MINS_42650.

[Further reactions]
- L-Glutamate <=> Ammonia + 2-Oxoglutarate. L-Glutamate + NAD+ + H2O <=> 2-Oxoglutarate + Ammonia + NADH + H+ (R00243, EC 1.4.1.2). Catalysed by glutamate dehydrogenase: gdh (MINS_34040).
- L-Glutamate <=> Ammonia + 2-Oxoglutarate. L-Glutamate + NADP+ + H2O <=> 2-Oxoglutarate + Ammonia + NADPH + H+ (R00248, EC 1.4.1.13, 1.4.1.4). Catalysed by glutamate dehydrogenase (NADP+): MINS_39440; glutamate synthase (NADPH) large chain: MINS_29740; glutamate synthase (NADPH) small chain: gltD (MINS_29730).
- L-Glutamine + 2-Oxoglutarate => L-Glutamate. 2 L-Glutamate + NADP+ <=> L-Glutamine + 2-Oxoglutarate + NADPH + H+ (R00114, EC 1.4.1.13). Catalysed by glutamate synthase (NADPH) large chain: MINS_29740; glutamate synthase (NADPH) small chain: gltD.
- L-Glutamate => L-Glutamine. ATP + L-Glutamate + Ammonia <=> ADP + Orthophosphate + L-Glutamine (R00253, EC 6.3.1.2). Catalysed by glutamine synthetase: glnA_1 (MINS_31950), glnA_2 (MINS_32020).
- L-Glutamine => Ammonia + L-Glutamate. L-Glutamine + H2O <=> L-Glutamate + Ammonia (R00256, EC 3.5.1.2, 6.3.5.5). Catalysed by carbamoyl-phosphate synthase large subunit: carB (MINS_23860); carbamoyl-phosphate synthase small subunit: carA (MINS_23850); phosphoribosylformylglycinamidine synthase subunit PurQ / glutaminase: purQ (MINS_41520).
- L-Glutamine => Carbamoyl phosphate. 2 ATP + L-Glutamine + HCO3- + H2O <=> 2 ADP + Orthophosphate + L-Glutamate + Carbamoyl phosphate (R00575, EC 6.3.5.5). Catalysed by carbamoyl-phosphate synthase large subunit: carB; carbamoyl-phosphate synthase small subunit: carA.
- L-Glutamine => D-Glucosamine 6-phosphate. L-Glutamine + D-Fructose 6-phosphate <=> L-Glutamate + D-Glucosamine 6-phosphate (R00768, EC 2.6.1.16). Catalysed by glutamine---fructose-6-phosphate transaminase (isomerizing): glmS (MINS_14710).
- L-Glutamine => 5-Phosphoribosylamine. 5-Phosphoribosylamine + Diphosphate + L-Glutamate <=> L-Glutamine + 5-Phospho-alpha-D-ribose 1-diphosphate + H2O (R01072, EC 2.4.2.14). Catalysed by amidophosphoribosyltransferase: purF (MINS_41360).
- L-Alanine <=> Pyruvate. L-Alanine + 2-Oxoglutarate <=> Pyruvate + L-Glutamate (R00258, EC 2.6.1.2). Catalysed by alanine-synthesizing transaminase: aspC (MINS_09330).
- L-Aspartate => Oxaloacetate. L-Aspartate + H2O + Oxygen <=> Oxaloacetate + Ammonia + Hydrogen peroxide (R00357, EC 1.4.3.16). Catalysed by L-aspartate oxidase: nadB (MINS_25130).
- L-Asparagine => L-Aspartate. L-Asparagine + H2O <=> L-Aspartate + Ammonia (R00485, EC 3.5.1.1). Catalysed by L-asparaginase: MINS_24840.
- L-Aspartate <=> L-Asparagine. ATP + L-Aspartate + L-Glutamine + H2O <=> AMP + Diphosphate + L-Asparagine + L-Glutamate (R00578, EC 6.3.5.4). Catalysed by asparagine synthase (glutamine-hydrolysing): asnB (MINS_31520).
- L-Aspartate => N6-(1,2-Dicarboxyethyl)-AMP. GTP + IMP + L-Aspartate <=> GDP + Orthophosphate + N6-(1,2-Dicarboxyethyl)-AMP (R01135, EC 6.3.4.4). Catalysed by adenylosuccinate synthase: purA (MINS_09930).
- N6-(1,2-Dicarboxyethyl)-AMP => Fumarate. N6-(1,2-Dicarboxyethyl)-AMP <=> Fumarate + AMP (R01083, EC 4.3.2.2). Catalysed by adenylosuccinate lyase: purB (MINS_41690).
- L-Aspartate => N-Carbamoyl-L-aspartate. Carbamoyl phosphate + L-Aspartate <=> Orthophosphate + N-Carbamoyl-L-aspartate (R01397, EC 2.1.3.2). Catalysed by aspartate carbamoyltransferase catalytic subunit: pyrB (MINS_23820).
- L-Aspartate => N-(L-Arginino)succinate. ATP + L-Citrulline + L-Aspartate <=> AMP + Diphosphate + N-(L-Arginino)succinate (R01954, EC 6.3.4.5). Catalysed by argininosuccinate synthase: argG (MINS_29330).
- N-(L-Arginino)succinate => Fumarate. N-(L-Arginino)succinate <=> Fumarate + L-Arginine (R01086, EC 4.3.2.1). Catalysed by argininosuccinate lyase: argH (MINS_29320).

The pathway described above: Alanine, aspartate and glutamate metabolism - Mycolicibacterium insubricum
KEGG pathway mij00250
Class: Metabolism > Amino acid metabolism

[Modules complete in this genome]
- GABA (gamma-Aminobutyrate) shunt (M00027)
